A KEGG organism pathway
Organism: Myotis yumanensis (Yuma myotis) (Eukaryotes > Animals > Mammals > Chiroptera)
Derived from the reference map by orthology, which does not show that the pathway is active here.

Reactions:
  L-Tyrosine => L-Tyrosyl-tRNA(Tyr). ATP + L-Tyrosine + tRNA(Tyr) <=> AMP + Diphosphate + L-Tyrosyl-tRNA(Tyr) (R02918, EC 6.1.1.1). Catalysed by tyrosyl-tRNA synthetase: YARS1 (139003134), YARS2 (139007232).
  L-Alanine => L-Alanyl-tRNA. ATP + L-Alanine + tRNA(Ala) <=> AMP + Diphosphate + L-Alanyl-tRNA (R03038, EC 6.1.1.7). Catalysed by alanyl-tRNA synthetase: AARS1 (138997434), AARS2 (139012472).
  L-Arginine => L-Arginyl-tRNA(Arg). ATP + L-Arginine + tRNA(Arg) <=> AMP + Diphosphate + L-Arginyl-tRNA(Arg) (R03646, EC 6.1.1.19). Catalysed by arginyl-tRNA synthetase: RARS1 (139010248), RARS2 (139012344).
  L-Asparagine => L-Asparaginyl-tRNA(Asn). ATP + L-Asparagine + tRNA(Asn) <=> AMP + Diphosphate + L-Asparaginyl-tRNA(Asn) (R03648, EC 6.1.1.22). Catalysed by asparaginyl-tRNA synthetase: NARS1 (139013901), NARS2 (139017376).
  L-Asparaginyl-tRNA(Asn) => L-Aspartyl-tRNA(Asn). L-Asparaginyl-tRNA(Asn) + L-Glutamate + Orthophosphate + ADP <=> L-Aspartyl-tRNA(Asn) + L-Glutamine + ATP + H2O (R04212, EC 6.3.5.6). Catalysed by aspartyl-tRNA(Asn)/glutamyl-tRNA(Gln) amidotransferase subunit A: QRSL1 (139012293); aspartyl-tRNA(Asn)/glutamyl-tRNA(Gln) amidotransferase subunit B: GATB (139010621); aspartyl-tRNA(Asn)/glutamyl-tRNA(Gln) amidotransferase subunit C: GATC (138997904), 139018284.
  L-Cysteine => L-Cysteinyl-tRNA(Cys). ATP + L-Cysteine + tRNA(Cys) <=> AMP + Diphosphate + L-Cysteinyl-tRNA(Cys) (R03650, EC 6.1.1.16). Catalysed by cysteinyl-tRNA synthetase: CARS2 (139006074), CARS1 (139018557).
  L-Glutamine => Glutaminyl-tRNA. ATP + L-Glutamine + tRNA(Gln) <=> AMP + Diphosphate + Glutaminyl-tRNA (R03652, EC 6.1.1.18). Catalysed by glutaminyl-tRNA synthetase: QARS1 (138992451).
  Glutaminyl-tRNA => L-Glutamyl-tRNA(Gln). Glutaminyl-tRNA + L-Glutamate + Orthophosphate + ADP <=> L-Glutamyl-tRNA(Gln) + L-Glutamine + ATP + H2O (R03905, EC 6.3.5.7). Catalysed by aspartyl-tRNA(Asn)/glutamyl-tRNA(Gln) amidotransferase subunit A: QRSL1; aspartyl-tRNA(Asn)/glutamyl-tRNA(Gln) amidotransferase subunit B: GATB; aspartyl-tRNA(Asn)/glutamyl-tRNA(Gln) amidotransferase subunit C: GATC, 139018284.
  Glycine => Glycyl-tRNA(Gly). ATP + Glycine + tRNA(Gly) <=> AMP + Diphosphate + Glycyl-tRNA(Gly) (R03654, EC 6.1.1.14). Catalysed by glycyl-tRNA synthetase: GARS1 (139016464).
  L-Histidine => L-Histidyl-tRNA(His). ATP + L-Histidine + tRNA(His) <=> AMP + Diphosphate + L-Histidyl-tRNA(His) (R03655, EC 6.1.1.21). Catalysed by histidyl-tRNA synthetase: HARS2 (139010402), HARS1 (139010404).
  L-Isoleucine => L-Isoleucyl-tRNA(Ile). ATP + L-Isoleucine + tRNA(Ile) <=> AMP + Diphosphate + L-Isoleucyl-tRNA(Ile) (R03656, EC 6.1.1.5). Catalysed by isoleucyl-tRNA synthetase: IARS1 (138998874), IARS2 (138999166).
  L-Leucine => L-Leucyl-tRNA. ATP + L-Leucine + tRNA(Leu) <=> AMP + Diphosphate + L-Leucyl-tRNA (R03657, EC 6.1.1.4). Catalysed by leucyl-tRNA synthetase: LARS2 (138992743), LARS1 (139010100).
  L-Lysine => L-Lysyl-tRNA. ATP + L-Lysine + tRNA(Lys) <=> AMP + Diphosphate + L-Lysyl-tRNA (R03658, EC 6.1.1.6). Catalysed by lysyl-tRNA synthetase, class II: KARS1 (138996655).
  L-Methionine => L-Methionyl-tRNA. ATP + L-Methionine + tRNA(Met) <=> AMP + Diphosphate + L-Methionyl-tRNA (R03659, EC 6.1.1.10). Catalysed by methionyl-tRNA synthetase: MARS1 (139006986), MARS2 (139014892).
  L-Methionyl-tRNA + 10-Formyltetrahydrofolate <=> Tetrahydrofolate + N-Formylmethionyl-tRNA (R03940, EC 2.1.2.9). Catalysed by methionyl-tRNA formyltransferase: MTFMT (139014089).
  L-Phenylalanine => L-Phenylalanyl-tRNA(Phe). ATP + L-Phenylalanine + tRNA(Phe) <=> AMP + Diphosphate + L-Phenylalanyl-tRNA(Phe) (R03660, EC 6.1.1.20). Catalysed by phenylalanyl-tRNA synthetase alpha chain: FARS2 (139001962), FARSA (139011041); phenylalanyl-tRNA synthetase beta chain: FARSB (139015053).
  L-Proline => L-Prolyl-tRNA(Pro). ATP + L-Proline + tRNA(Pro) <=> AMP + Diphosphate + L-Prolyl-tRNA(Pro) (R03661, EC 6.1.1.15). Catalysed by prolyl-tRNA synthetase: PARS2 (139001814); bifunctional glutamyl/prolyl-tRNA synthetase: EPRS1 (138999309).
  L-Serine => L-Seryl-tRNA(Ser). ATP + L-Serine + tRNA(Ser) <=> AMP + Diphosphate + L-Seryl-tRNA(Ser) (R03662, EC 6.1.1.11). Catalysed by seryl-tRNA synthetase: SARS1 (138995795), SARS2 (138997219).
  L-Threonine => L-Threonyl-tRNA(Thr). ATP + L-Threonine + tRNA(Thr) <=> AMP + Diphosphate + L-Threonyl-tRNA(Thr) (R03663, EC 6.1.1.3). Catalysed by threonyl-tRNA synthetase: TARS2 (138996388), TARS3 (138998283), TARS1 (139008490).
  L-Tryptophan => L-Tryptophanyl-tRNA(Trp). ATP + L-Tryptophan + tRNA(Trp) <=> AMP + Diphosphate + L-Tryptophanyl-tRNA(Trp) (R03664, EC 6.1.1.2). Catalysed by tryptophanyl-tRNA synthetase: WARS2 (138996083), 139009081.
  L-Valine => L-Valyl-tRNA(Val). ATP + L-Valine + tRNA(Val) <=> AMP + Diphosphate + L-Valyl-tRNA(Val) (R03665, EC 6.1.1.9). Catalysed by valyl-tRNA synthetase: VARS1 (139012694), VARS2 (139012722).
  L-Aspartate => L-Aspartyl-tRNA(Asp). tRNA(Asp) + L-Aspartate + ATP <=> L-Aspartyl-tRNA(Asp) + Diphosphate + AMP (R05577, EC 6.1.1.12). Catalysed by aspartyl-tRNA synthetase: DARS2 (138995745); aspartyl-tRNA synthetase: 139001346, DARS1 (139015342).
  L-Glutamate => L-Glutamyl-tRNA(Glu). tRNA(Glu) + L-Glutamate + ATP <=> L-Glutamyl-tRNA(Glu) + Diphosphate + AMP (R05578, EC 6.1.1.17). Catalysed by glutamyl-tRNA synthetase: EARS2 (139009386); bifunctional glutamyl/prolyl-tRNA synthetase: EPRS1.
  L-Serine => L-Seryl-tRNA(Sec). ATP + L-Serine + tRNA(Sec) <=> AMP + Diphosphate + L-Seryl-tRNA(Sec) (R08218, EC 6.1.1.11). Catalysed by seryl-tRNA synthetase: SARS1, SARS2.
  L-Seryl-tRNA(Sec) => O-Phosphoseryl-tRNA(Sec). L-Seryl-tRNA(Sec) + ATP <=> O-Phosphoseryl-tRNA(Sec) + ADP (R08223, EC 2.7.1.164). Catalysed by O-phosphoseryl-tRNA(Sec) kinase: PSTK (139021636).
  O-Phosphoseryl-tRNA(Sec) => L-Selenocysteinyl-tRNA(Sec). O-Phosphoseryl-tRNA(Sec) + Selenophosphoric acid + H2O <=> L-Selenocysteinyl-tRNA(Sec) + 2 Orthophosphate (R08224, EC 2.9.1.2). Catalysed by O-phospho-L-seryl-tRNASec:L-selenocysteinyl-tRNA synthase: SEPSECS (138997093).

This pathway is Aminoacyl-tRNA biosynthesis - Myotis yumanensis (Yuma myotis).
KEGG pathway myum00970
Class: Genetic Information Processing > Translation
